MapMan bin: Cell cycle organisation > organelle division > mitochondrion and peroxisome division > DRP3-recruiting factor (FIS1)
Species: Ceratophyllum demersum
Database: MapMan bin assignment (PLAZA 5.0)
Identifier: 13.6.2.2
Parent bin: Cell cycle organisation > organelle division > mitochondrion and peroxisome division

Genes assigned to this bin (1):
- CDE09G0406
